D-Amino acid metabolism - Staphylococcus simulans
KEGG pathway ssif00470
Organism: Staphylococcus simulans (Prokaryotes > Bacteria > Bacilli > Staphylococcus)
The steps and any description are KEGG's general ones. This genome's genes are matched to them by orthology.
Class: Metabolism > Metabolism of other amino acids

[Reactions]
D-Ornithine <=> 5-Amino-2-oxopentanoic acid. D-Ornithine + 2-Oxo acid <=> 5-Amino-2-oxopentanoic acid + D-Amino acid (R02459, EC 2.6.1.21). Catalysed by D-alanine transaminase: dat (AL483_03175).
D-Arginine <=> 5-Guanidino-2-oxopentanoate. D-Arginine + 2-Oxo acid <=> 5-Guanidino-2-oxopentanoate + D-Amino acid (R02924, EC 2.6.1.21). Catalysed by D-alanine transaminase: dat.
L-Alanine <=> D-Alanine (R00401, EC 5.1.1.1). Catalysed by alanine racemase: alr (AL483_02000), AL483_04725.
D-Alanine <=> Pyruvate. D-Alanine + 2-Oxoglutarate <=> Pyruvate + D-Glutamate (R01148, EC 2.6.1.21). Catalysed by D-alanine transaminase: dat.
D-Alanine => D-Alanyl-D-alanine. ATP + 2 D-Alanine <=> ADP + Orthophosphate + D-Alanyl-D-alanine (R01150, EC 6.3.2.4). Catalysed by D-alanine-D-alanine ligase: AL483_01965.
D-Alanine <=> Pyruvate. D-Amino acid + Pyruvate <=> 2-Oxo acid + D-Alanine (R01344, EC 2.6.1.21). Catalysed by D-alanine transaminase: dat.
D-Alanine => O-D-Alanyl-poly(ribitol phosphate). ATP + D-Alanine + Poly(ribitol phosphate) <=> AMP + Diphosphate + O-D-Alanyl-poly(ribitol phosphate) (R02718, EC 6.1.1.13). Catalysed by D-alanine--poly(phosphoribitol) ligase subunit 1: dltA (AL483_07295); D-alanine--poly(phosphoribitol) ligase subunit 2: AL483_07285.
D-Glutamine => D-Glutamate. D-Glutamine + H2O <=> D-Glutamate + Ammonia (R01579, EC 3.5.1.2). Catalysed by phosphoribosylformylglycinamidine synthase subunit PurQ / glutaminase: AL483_06485.
D-Glutamate => UDP-N-acetylmuramoyl-L-alanyl-D-glutamate. ATP + UDP-N-acetylmuramoyl-L-alanine + D-Glutamate <=> ADP + Orthophosphate + UDP-N-acetylmuramoyl-L-alanyl-D-glutamate (R02783, EC 6.3.2.9). Catalysed by UDP-N-acetylmuramoylalanine--D-glutamate ligase: AL483_06005.
L-Glutamate <=> D-Glutamate (R00260, EC 5.1.1.3). Catalysed by glutamate racemase: AL483_06110.
L-Ornithine <=> D-Ornithine (R00672, EC 5.1.1.12). Catalysed by ornithine racemase: AL483_01435.
D-Phenylalanine <=> Phenylpyruvate. D-Phenylalanine + 2-Oxoglutarate <=> Phenylpyruvate + D-Glutamate (R01582, EC 2.6.1.21). Catalysed by D-alanine transaminase: dat.
meso-2,6-Diaminoheptanedioate => L-Lysine. meso-2,6-Diaminoheptanedioate <=> L-Lysine + CO2 (R00451, EC 4.1.1.20). Catalysed by diaminopimelate decarboxylase: lysA (AL483_04720).
D-Lysine => 6-Amino-2-oxohexanoate. D-Lysine + 2-Oxo acid <=> 6-Amino-2-oxohexanoate + D-Amino acid (R02851, EC 2.6.1.21). Catalysed by D-alanine transaminase: dat.
